A KEGG organism pathway
Organism: Buttiauxella selenatireducens (Prokaryotes > Bacteria > Enterobacteria > Buttiauxella)
The steps and any description are KEGG's general ones. This genome's genes are matched to them by orthology.
Only part of this genome's gene assignments is listed here.

Reactions:
  Trinitrotoluene => 4-Hydroxylamino-2,6-dinitrotoluene. Trinitrotoluene + 2 NADPH + 2 H+ <=> 4-Hydroxylamino-2,6-dinitrotoluene + 2 NADP+ + H2O (R08014, EC 1.-.-.-). Catalysed by nitroreductase: nfsA (RHD99_16795); nitroreductase / dihydropteridine reductase: nfsB (RHD99_08600); N-ethylmaleimide reductase: RHD99_10550, RHD99_11835.
  Trinitrotoluene => 4-Hydroxylamino-2,6-dinitrotoluene. Trinitrotoluene + 2 NADH + 2 H+ <=> 4-Hydroxylamino-2,6-dinitrotoluene + 2 NAD+ + H2O (R08017, EC 1.-.-.-). Catalysed by nitroreductase: nfsA; nitroreductase / dihydropteridine reductase: nfsB; N-ethylmaleimide reductase: RHD99_10550, RHD99_11835.
  Trinitrotoluene => 2-Hydroxylamino-4,6-dinitrotoluene. Trinitrotoluene + 2 NADH + 2 H+ <=> 2-Hydroxylamino-4,6-dinitrotoluene + 2 NAD+ + H2O (R08042, EC 1.-.-.-). Catalysed by nitroreductase: nfsA; nitroreductase / dihydropteridine reductase: nfsB; N-ethylmaleimide reductase: RHD99_10550, RHD99_11835.

Name of this pathway: Nitrotoluene degradation - Buttiauxella selenatireducens
KEGG pathway bsel00633
Class: Metabolism > Xenobiotics biodegradation and metabolism
